Pathway: Biotin metabolism - Novilysobacter avium
KEGG pathway lavi00780
Organism: Novilysobacter avium (Prokaryotes > Bacteria > other Gammaproteobacteria > Novilysobacter)
Genes are placed on KEGG's reference pathway by orthology. The organism may not use every step.
Class: Metabolism > Metabolism of cofactors and vitamins

## Pimeloyl-ACP biosynthesis, BioC-BioH pathway, malonyl-ACP => pimeloyl-ACP (module M00572, complete in this genome)
(1) Malonyl-[acyl-carrier protein] => Malonyl-[acp] methyl ester. S-Adenosyl-L-methionine + Malonyl-[acyl-carrier protein] <=> S-Adenosyl-L-homocysteine + Malonyl-[acp] methyl ester (R09543, EC 2.1.1.197). Catalysed by malonyl-CoA O-methyltransferase: INQ42_12235.
(2) Malonyl-[acp] methyl ester => 3-Ketoglutaryl-[acp] methyl ester. Malonyl-[acp] methyl ester + Malonyl-[acyl-carrier protein] <=> 3-Ketoglutaryl-[acp] methyl ester + CO2 + Acyl-carrier protein (R10115, EC 2.3.1.179, 2.3.1.41). Catalysed by 3-oxoacyl-[acyl-carrier-protein] synthase I: INQ42_00635, fabB (INQ42_10850); 3-oxoacyl-[acyl-carrier-protein] synthase II: fabF (INQ42_09160).
(3) 3-Ketoglutaryl-[acp] methyl ester => 3-Hydroxyglutaryl-[acp] methyl ester. 3-Ketoglutaryl-[acp] methyl ester + NADPH + H+ <=> 3-Hydroxyglutaryl-[acp] methyl ester + NADP+ (R10116, EC 1.1.1.100). Catalysed by 3-oxoacyl-[acyl-carrier protein] reductase: fabG (INQ42_00610), INQ42_07220, fabG (INQ42_09170), INQ42_12380.
(4) 3-Hydroxyglutaryl-[acp] methyl ester => Enoylglutaryl-[acp] methyl ester. 3-Hydroxyglutaryl-[acp] methyl ester <=> Enoylglutaryl-[acp] methyl ester + H2O (R10117, EC 4.2.1.59). Catalysed by 3-hydroxyacyl-[acyl-carrier-protein] dehydratase: fabZ (INQ42_08845).
(5) Enoylglutaryl-[acp] methyl ester => Glutaryl-[acp] methyl ester. Enoylglutaryl-[acp] methyl ester + NADPH + H+ <=> Glutaryl-[acp] methyl ester + NADP+ (R10118, EC 1.3.1.10). Catalysed by enoyl-[acyl-carrier protein] reductase I: INQ42_09315.
(6) Glutaryl-[acp] methyl ester => 3-Ketopimeloyl-[acp] methyl ester. Glutaryl-[acp] methyl ester + Malonyl-[acyl-carrier protein] <=> 3-Ketopimeloyl-[acp] methyl ester + CO2 + Acyl-carrier protein (R10119, EC 2.3.1.179, 2.3.1.41). Catalysed by 3-oxoacyl-[acyl-carrier-protein] synthase I: INQ42_00635, fabB; 3-oxoacyl-[acyl-carrier-protein] synthase II: fabF.
(7) 3-Ketopimeloyl-[acp] methyl ester => 3-Hydroxypimeloyl-[acp] methyl ester. 3-Ketopimeloyl-[acp] methyl ester + NADPH + H+ <=> 3-Hydroxypimeloyl-[acp] methyl ester + NADP+ (R10120, EC 1.1.1.100). Catalysed by 3-oxoacyl-[acyl-carrier protein] reductase: fabG, INQ42_07220, INQ42_12380.
(8) 3-Hydroxypimeloyl-[acp] methyl ester => Enoylpimeloyl-[acp] methyl ester. 3-Hydroxypimeloyl-[acp] methyl ester <=> Enoylpimeloyl-[acp] methyl ester + H2O (R10121, EC 4.2.1.59). Catalysed by 3-hydroxyacyl-[acyl-carrier-protein] dehydratase: fabZ.
(9) Enoylpimeloyl-[acp] methyl ester => Pimeloyl-[acyl-carrier protein] methyl ester. Enoylpimeloyl-[acp] methyl ester + NADPH + H+ <=> Pimeloyl-[acyl-carrier protein] methyl ester + NADP+ (R10122, EC 1.3.1.10). Catalysed by enoyl-[acyl-carrier protein] reductase I: INQ42_09315.
(10) Pimeloyl-[acyl-carrier protein] methyl ester => Pimeloyl-[acyl-carrier protein]. Pimeloyl-[acyl-carrier protein] methyl ester + H2O <=> Pimeloyl-[acyl-carrier protein] + Methanol (R09725, EC 3.1.1.85). Catalysed by pimeloyl-[acyl-carrier protein] methyl ester esterase: bioH (INQ42_12240).

## Biotin biosynthesis, pimeloyl-ACP/CoA => biotin (module M00123, partly present)
(1) Pimeloyl-[acyl-carrier protein] => 8-Amino-7-oxononanoate. Pimeloyl-[acyl-carrier protein] + L-Alanine <=> 8-Amino-7-oxononanoate + Acyl-carrier protein + CO2 (R10124, EC 2.3.1.47). Catalysed by 8-amino-7-oxononanoate synthase: INQ42_12245.
(2) New starting compound: Pimeloyl-CoA => 8-Amino-7-oxononanoate. Pimeloyl-CoA + L-Alanine <=> 8-Amino-7-oxononanoate + CoA + CO2 (R03210, EC 2.3.1.47). Catalysed by 8-amino-7-oxononanoate synthase: INQ42_12245.
(3) 8-Amino-7-oxononanoate => 7,8-Diaminononanoate. Reaction R03231. No gene is listed for this step.
(4) 7,8-Diaminononanoate => Dethiobiotin. Reaction R03182. No gene is listed for this step.
(5) Dethiobiotin => Biotin. Dethiobiotin + Sulfur donor + 2 S-Adenosyl-L-methionine + 2 e- + 2 H+ <=> Biotin + 2 L-Methionine + 2 5'-Deoxyadenosine (R01078, EC 2.8.1.6). Catalysed by biotin synthase: bioB (INQ42_12250).

## Further reactions
Biotin => Biotinyl-5'-AMP. ATP + Biotin <=> Diphosphate + Biotinyl-5'-AMP (R01074, EC 6.3.4.15). Catalysed by BirA family transcriptional regulator, biotin operon repressor / biotin---[acetyl-CoA-carboxylase] ligase: INQ42_01610.
Biotinyl-5'-AMP => Holo-[carboxylase]. Biotinyl-5'-AMP + Apo-[carboxylase] <=> AMP + Holo-[carboxylase] (R05145, EC 6.3.4.15). Catalysed by BirA family transcriptional regulator, biotin operon repressor / biotin---[acetyl-CoA-carboxylase] ligase: INQ42_01610.

## Modules complete in this genome
Pimeloyl-ACP biosynthesis, BioC-BioH pathway, malonyl-ACP => pimeloyl-ACP (M00572)
